Riboflavin biosynthesis in Thermasporomyces composti

Class: Cofactor biosynthesis. Proteins placed by automatic annotation (unreviewed entries).

Sub-pathway: 2-hydroxy-3-oxobutyl phosphate from D-ribulose 5-phosphate
Step 1 of 1: 3,4-dihydroxy-2-butanone-4-phosphate synthase (EC 4.1.99.12); GTP cyclohydrolase II (EC 3.5.4.25). Genes: ribBA (DFJ64_3777, A0A3D9V963)
  D-ribulose 5-phosphate = (2S)-2-hydroxy-3-oxobutyl phosphate + formate + H(+) [RHEA:18457]
  GTP + 4 H2O = 2,5-diamino-6-hydroxy-4-(5-phosphoribosylamino)-pyrimidine + formate + 2 phosphate + 3 H(+) [RHEA:23704]

Sub-pathway: riboflavin from 2-hydroxy-3-oxobutyl phosphate and 5-amino-6-(D-ribitylamino)uracil
Step 1 of 2: 6,7-dimethyl-8-ribityllumazine synthase (EC 2.5.1.78). Genes: ribH (DFJ64_3778, A0A3D9VC75)
  (2S)-2-hydroxy-3-oxobutyl phosphate + 5-amino-6-(D-ribitylamino)uracil = 6,7-dimethyl-8-(1-D-ribityl)lumazine + phosphate + 2 H2O + H(+) [RHEA:26152]
